Gut microbiome atlas model msp_0539: Benzoate degradation
Organism: unclassified Roseburia (metagenomic species pangenome msp_0539)
5 reactions.
The model file names no subsystems; reactions are grouped by the subsystem or pathway that their identifiers have in BiGG, VMH, KEGG or MetaCyc, so a group may be only a fragment of its pathway.

- NADPH + H+ + Acetoacetyl-CoA => NADP + (S)-3-Hydroxybutyryl-CoA in the cytosol. (S)-3-Hydroxybutanoyl-CoA:NADP+ oxidoreductase (EC 1.1.1.157), no gene assigned.
- H+ + 4-Carboxymuconolactone <=> CO2 + 3-oxoadipate-enol-lactone in the cytosol. 4-Carboxymuconolactone carboxy-lyase (EC 4.1.1.44), no gene assigned.
- H2O + 3-oxoadipate-enol-lactone => H+ + 3-Oxoadipate in the cytosol. 4-Carboxymethylbut-3-en-4-olide enol-lactonohydrolase (EC 3.1.1.24), no gene assigned.
- NADH + O2 + H+ + Benzoate => NAD + cis-1,2-dihydroxybenzoate in the cytosol. benzoate 1,2-dioxygenase (EC 1.14.12.10), no gene assigned.
- NADPH + O2 + H+ + Benzoate => NADP + cis-1,2-dihydroxybenzoate in the cytosol. rxn03898 (EC 1.14.12.10), no gene assigned.